L-lysine degradation via saccharopine pathway in Chryseobacterium carnipullorum

Class: Amino-acid degradation. Proteins placed by automatic annotation (unreviewed entries).

Sub-pathway: glutaryl-CoA from L-lysine
Step 6 of 6: dihydrolipoyllysine-residue succinyltransferase (EC 2.3.1.61). Genes: odhB (EG346_18095, A0A1M7N2Q6)
  N(6)-[(R)-dihydrolipoyl]-L-lysyl-[protein] + succinyl-CoA = N(6)-[(R)-S(8)-succinyldihydrolipoyl]-L-lysyl-[protein] + CoA [RHEA:15213]
